Cobalamine/B12 biosynthesis in Mangrovibacillus cuniculi R1DC41

Genome GCF_015482585.1 (Bacilli); 2 of 24 orthologous groups present.

- PduO, Cob(II)alamin adenosyltransferase (COG2096; EC 2.5.1.17): G8O30_RS00015 (WP_239672982.1, 182 aa)
  (1) 2 cob(II)alamin + reduced [electron-transfer flavoprotein] + 2 ATP = 2 adenosylcob(III)alamin + 2 triphosphate + oxidized [electron-transfer flavoprotein] + 3 H(+). (2) 2 cob(II)yrinate a,c diamide + reduced [electron-transfer flavoprotein] + 2 ATP = 2 adenosylcob(III)yrinate a,c-diamide + 2 triphosphate + oxidized [electron-transfer flavoprotein] + 3 H(+)
- CbiZ, Adenosylcobinamide hydrolase (COG1865; EC 3.5.1.90): G8O30_RS02075 (WP_239673344.1, 482 aa)
  adenosylcob(III)inamide + H2O = (R)-1-aminopropan-2-ol + adenosylcob(III)yrate
Not found in this genome: CysG (COG0007), CobF (COG2243), CobJ (COG1010), CobM (COG2875), CobK (COG2099), CobL (COG2241), CobL (COG2242), CobH (COG2082), CobB (COG1797), CobN (COG1429), CobT2 (COG4547), BtuR (COG2109), CobQ (COG1492), CbiB (COG1270), CobY (COG2266), CobU (COG2087), CobS (COG0368), CbiK (COG4822), SirB (COG2138), CbiG (COG2073), CbiD (COG1903), CobT (COG2038)
